Organism: Salinibacillus xinjiangensis. Proteins placed by automatic annotation (unreviewed entries).

Member: carnitine 3-dehydrogenase (EC 1.1.1.108). Genes: GH754_13825 (A0A6G1X921)
  carnitine + NAD(+) = 3-dehydrocarnitine + NADH + H(+) [RHEA:19265]

Pathway: carnitine metabolism (amine and polyamine metabolism) in Salinibacillus xinjiangensis.
